Acetyl-CoA biosynthesis in Xenorhabdus eapokensis

Class: Metabolic intermediate biosynthesis. Proteins placed by automatic annotation (unreviewed entries).

Sub-pathway: acetyl-CoA from acetate
Step 1 of 2: acetate kinase (EC 2.7.2.1). Genes: ackA (Xedl_00014, A0A1Q5TZ89)
  acetate + ATP = acetyl phosphate + ADP [RHEA:11352]
Step 2 of 2: phosphate acetyltransferase (EC 2.3.1.8). Genes: Xedl_00013 (A0A1Q5TZ90)
  acetyl-CoA + phosphate = acetyl phosphate + CoA [RHEA:19521]
